A KEGG organism pathway
Organism: Fontisphaera persica (Prokaryotes > Bacteria > Verrucomicrobiota > Fontisphaera)
Genes are placed on KEGG's reference pathway by orthology. The organism may not use every step.

## Genes
  NXS98_12345: alpha-L-fucosidase [K01206; EC 3.2.1.51]
  NXS98_13930: alpha-L-fucosidase [K01206; EC 3.2.1.51]
  NXS98_17060: alpha-L-fucosidase [K01206; EC 3.2.1.51]
  NXS98_01420: sialidase family protein [K01186; EC 3.2.1.18]

Name of this pathway: Lysosome - Fontisphaera persica
KEGG pathway fpes04142
Class: Cellular Processes > Transport and catabolism

Lysosomes are membrane-delimited organelles in animal cells serving as the cell's main digestive compartment to which all sorts of macromolecules are delivered for degradation. They contain more than 40 hydrolases in an acidic environment (pH of about 5). After synthesis in the ER, lysosomal enzymes are decorated with mannose-6-phosphate residues, which are recognized by mannose-6-phosphate receptors in the trans-Golgi network. They are packaged into clathrin-coated vesicles and are transported to late endosomes. Substances for digestion are acquired by the lysosomes via a series of processes including endocytosis, phagocytosis, and autophagy.
